IMP biosynthesis via de novo pathway in Tissierella pigra

Class: Purine metabolism. Proteins placed by automatic annotation (unreviewed entries).

Sub-pathway: IMP from 5-formamido-1-(5-phospho-D-ribosyl)imidazole-4-carboxamide
Step 1 of 1: IMP cyclohydrolase (EC 3.5.4.10); phosphoribosylaminoimidazolecarboxamide formyltransferase (EC 2.1.2.3). Genes: purH (FYJ83_02380, A0A6N7XE24)
  IMP + H2O = 5-formamido-1-(5-phospho-D-ribosyl)imidazole-4-carboxamide [RHEA:18445]
  (6R)-10-formyltetrahydrofolate + 5-amino-1-(5-phospho-beta-D-ribosyl)imidazole-4-carboxamide = 5-formamido-1-(5-phospho-D-ribosyl)imidazole-4-carboxamide + (6S)-5,6,7,8-tetrahydrofolate [RHEA:22192]

Sub-pathway: N(1)-(5-phospho-D-ribosyl)glycinamide from 5-phospho-alpha-D-ribose 1-diphosphate
Step 1 of 2: amidophosphoribosyltransferase (EC 2.4.2.14). Genes: purF (FYJ83_02395, A0A6N7XUV3)
  5-phospho-beta-D-ribosylamine + L-glutamate + diphosphate = 5-phospho-alpha-D-ribose 1-diphosphate + L-glutamine + H2O [RHEA:14905]
Step 2 of 2: phosphoribosylamine--glycine ligase (EC 6.3.4.13). Genes: purD (FYJ83_02375, A0A6N7XWX6)
  5-phospho-beta-D-ribosylamine + glycine + ATP = N(1)-(5-phospho-beta-D-ribosyl)glycinamide + ADP + phosphate + H(+) [RHEA:17453]

Sub-pathway: N(2)-formyl-N(1)-(5-phospho-D-ribosyl)glycinamide from N(1)-(5-phospho-D-ribosyl)glycinamide (10-formyl THF route)
Step 1 of 1: phosphoribosylglycinamide formyltransferase 1 (EC 2.1.2.2). Genes: purN (FYJ83_02385, A0A6N7XHV4)
  N(1)-(5-phospho-beta-D-ribosyl)glycinamide + (6R)-10-formyltetrahydrofolate = N(2)-formyl-N(1)-(5-phospho-beta-D-ribosyl)glycinamide + (6S)-5,6,7,8-tetrahydrofolate + H(+) [RHEA:15053]

Sub-pathway: 5-amino-1-(5-phospho-D-ribosyl)imidazole from N(2)-formyl-N(1)-(5-phospho-D-ribosyl)glycinamide
Step 2 of 2: phosphoribosylformylglycinamidine cyclo-ligase (EC 6.3.3.1). Genes: purM (FYJ83_02390, A0A6N7XSB8)
  2-formamido-N(1)-(5-O-phospho-beta-D-ribosyl)acetamidine + ATP = 5-amino-1-(5-phospho-beta-D-ribosyl)imidazole + ADP + phosphate + H(+) [RHEA:23032]

Sub-pathway: 5-amino-1-(5-phospho-D-ribosyl)imidazole-4-carboxylate from 5-amino-1-(5-phospho-D-ribosyl)imidazole (N5-CAIR route)
Step 2 of 2: 5-(carboxyamino)imidazole ribonucleotide mutase (EC 5.4.99.18). Genes: purE (FYJ83_02400, A0A6N7XV05)
  5-carboxyamino-1-(5-phospho-D-ribosyl)imidazole + H(+) = 5-amino-1-(5-phospho-D-ribosyl)imidazole-4-carboxylate [RHEA:13193]

Sub-pathway: 5-amino-1-(5-phospho-D-ribosyl)imidazole-4-carboxamide from 5-amino-1-(5-phospho-D-ribosyl)imidazole-4-carboxylate
Step 1 of 2: phosphoribosylaminoimidazolesuccinocarboxamide synthase (EC 6.3.2.6). Genes: purC (FYJ83_06890, A0A6N7XXA2)
  5-amino-1-(5-phospho-D-ribosyl)imidazole-4-carboxylate + L-aspartate + ATP = (2S)-2-[5-amino-1-(5-phospho-beta-D-ribosyl)imidazole-4-carboxamido]succinate + ADP + phosphate + 2 H(+) [RHEA:22628]
